Pathway: DNA replication - Teredinibacter turnerae
KEGG pathway ttu03030
Organism: Teredinibacter turnerae (Prokaryotes > Bacteria > other Gammaproteobacteria > Teredinibacter)
The steps and any description are KEGG's general ones. This genome's genes are matched to them by orthology.
Class: Genetic Information Processing > Replication and repair

A complex network of interacting proteins and enzymes is required for DNA replication. Generally, DNA replication follows a multistep enzymatic pathway. At the DNA replication fork, a DNA helicase (DnaB or MCM complex) precedes the DNA synthetic machinery and unwinds the duplex parental DNA in cooperation with the SSB or RPA. On the leading strand, replication occurs continuously in a 5 to 3 direction, whereas on the lagging strand, DNA replication occurs discontinuously by synthesis and joining of short Okazaki fragments. In prokaryotes, the leading strand replication apparatus consists of a DNA polymerase (pol III core), a sliding clamp (beta), and a clamp loader (gamma delta complex). The DNA primase (DnaG) is needed to form RNA primers. Normally, during replication of the lagging-strand DNA template, an RNA primer is removed either by an RNase H or by the 5 to 3 exonuclease activity of DNA pol I, and the DNA ligase joins the Okazaki fragments. In eukaryotes, three DNA polymerases (alpha, delta, and epsilon) have been identified. DNA primase forms a permanent complex with DNA polymerase alpha. PCNA and RFC function as a clamp and a clamp loader. FEN 1 and RNase H1 remove the RNA from the Okazaki fragments and DNA ligase I joins the DNA.

Genes
* TERTU_0108: putative exonuclease [K02342; EC 2.7.7.7]
* dnaQ (TERTU_2112): DNA polymerase III, epsilon subunit [K02342; EC 2.7.7.7]
* dnaE (TERTU_1075): DNA polymerase III, alpha subunit [K02337; EC 2.7.7.7]
* dnaX (TERTU_2742): DNA polymerase III subunits gamma and tau [K02343; EC 2.7.7.7]
* holB (TERTU_1727): DNA polymerase III subunit delta prime [K02341; EC 2.7.7.7]
* holA (TERTU_3887): DNA polymerase III, delta subunit [K02340; EC 2.7.7.7]
* holC (TERTU_2718): DNA polymerase III subunit chi [K02339; EC 2.7.7.7]
* dnaN (TERTU_0003): DNA polymerase III, beta subunit [K02338; EC 2.7.7.7]
* dnaB (TERTU_0552): replicative DNA helicase [K02314; EC 5.6.2.3]
* dnaG (TERTU_0481): DNA primase [K02316; EC 2.7.7.101]
* ssb (TERTU_0945): single-stranded DNA-binding protein [K03111]
* rnhA (TERTU_2111): ribonuclease HI [K03469; EC 3.1.26.4]
* rnhB (TERTU_1018): ribonuclease HII [K03470; EC 3.1.26.4]
* polA (TERTU_0069): DNA polymerase I [K02335; EC 2.7.7.7]
* ligA (TERTU_1882): DNA ligase, NAD-dependent [K01972; EC 6.5.1.2]
